Oxidoreductases: acting on iron-sulfur proteins as donors (EC 1.18) in the metabolic network rhea_BACAN of Bacillus anthracis

- ferredoxin--NADP(+) reductase: 2 oxidized [2Fe-2S]-[ferredoxin] + NADPH <=> 2 reduced [2Fe-2S]-[ferredoxin] + NADP(+) [generic compartment 1]. Genes: BAS0337 or BAS4797. EC 1.18.1.2
